# WRKY38 targets

Organism: Arabidopsis thaliana
Source: PlantRegMap

Targets with a motif in open or footprinted chromatin (353):
AT4G24090, AHP5, AT1G70209, AT5G63200, HYD1, AT5G51400, AT4G27740, GONST4, AT4G22630, AT2G26370, AT2G02960, RLP52, AT1G66780, PSY1R, AT5G44306, ERO1, AT4G22850, EXO70B1, AT5G52430, AT2G40995, XPO1B, AT1G30780, AT5G03700, PEX11D, AT4G40011,
MKK2, LYM3, AT4G14500, AT2G01990, RIN4, AT4G03260, AT1G15530, PLL5, AT1G02030, AT1G09176, AT4G25090, MYB25, BSL1, AT1G49032, AT3G48710, PLC1, AT2G47200, AT1G14260, ABIL1, AT1G74780, AT3G21351, AT5G57760, AT4G34150, CKB3, AT3G01860,
AT1G74270, AT5G25050, AT3G11395, AT1G80530, IRX14-L, AT5G66530, AT1G23710, AT3G28670, SHM1, HAC4, AT2G33780, AT5G47700, AT1G74280, AT1G56130, OXS3, NAKR2, AT2G42390, AT1G68526, AT2G38365, TT12, AT1G72060, AT5G01670, AT4G33100, AT5G57580, AT1G01970,
AT2G47210, PRA1.A3, NAC032, AT5G43440, MMD1, AT5G20030, AT5G13890, AT4G23470, MPK2, AMY2, SDN2, AT3G01850, AT3G62200, SWI3C, AT2G13665, AT1G59570, SR1, OGG1, AT1G80290, ATSAC1B, AT5G66810, YUC9, LHT7, SAE1A, NAC102,
PK1, iPGAM2, ORP1A, SUB1, LAC8, ENGase85B, AT1G03370, AT4G23895, GSTZ1, IIL1, CRK14, AT2G45600, AT1G72120, CHX16, AT2G21230, 2A6, AT4G25225, AT1G17330, AT2G28770, AT1G26650, AT1G01980, DAN1, AT1G78190, AT1G50920, FRU,
CYP59, PPa4, AT5G66270, AT1G13480, AT2G45730, PSD2, EDL3, AT3G46310, AT4G25920, CYCD3;3, AT1G64850, AT5G05520, AT5G05330, AT2G32380, NSL1, NHX4, NUDT20, AT1G61370, AT5G55131, AT1G51850, AT4G00165, AT3G44400, KOR2, CCP3, CRK26,
LUT2, AT5G53050, AT2G30560, AT5G25440, EMB2766, MYB102, KUP7, AT5G48290, EDA10, AT2G40113, CRK10, GCL2, AT4G38820, BRIZ1, AT5G11325, CIPK19, AT4G13180, ZIP1, AT3G50130, PUB17, AT1G53710, SIP1, PROPEP3, AT3G27110, AIR12,
RAV1, PA200, AT5G16060, RLP2, AT1G50910, CRK29, TRM5, AT5G44090, AT3G11640, FIM1, AT3G62080, AT1G76120, AT3G13950, AT3G54804, SULTR4;1, ATSYTF, AT3G53490, AT1G59865, AT1G22490, AT1G74440, AT1G10180, AT5G62150, AT1G71530, PHT4;6, AT1G12451,
DEG10, SIGA, AT4G25070, TRX5, AT2G14878, AT5G55960, MYB80, AT2G33390, AT1G34570, RIN2, AT5G47740, CYP721A1, AT1G13485, AT3G13335, FRD3, AT5G40250, AT1G06923, AT2G27660, AT1G67850, TBL18, AT2G23960, TRX2, AT2G26470, BET9, AT4G33985,
AT2G42170, ACO2, AT1G67620, AT1G03560, AT1G05020, AXR4, AT2G23450, AT4G14490, AT1G01630, SDH1-2, ATB' GAMMA, AT1G12990, AT4G11690, RAV2, AT3G09430, AT2G47820, PEX11C, PYE, AT4G33910, AT1G07485, AT4G23460, AT3G58200, PRA1.B4, SOL1, AT4G31210,
AT3G61300, AT5G01970, AT1G19240, PP2C5, AT3G22845, EXO70C1, AT5G11970, AT3G03150, AT5G44920, EIF3G2, AT5G51520, MYB3R-3, CNX5, AT1G20040, AT1G34040, PTAC3, AT5G19750, AT1G80510, SLAH4, AT5G56610, PAP7, AT2G25250, AT3G16565, AT5G48175, AT3G18640,
LDOX, AT1G10865, PCB2, AT5G01980, HSL1, AT5G32450, AT1G67540, AT1G77620, AT1G51805, AT5G14050, NdhS, AT1G59910, CAD1, HR4, AT1G03030, AT5G39020, AL3, AT2G41160, AT2G25605, AT3G03160, AT3G63070, AT4G31200, AT4G08460, MYB12, AT1G08210,
AT5G25450, AT5G49680, GL2, PHT3;1, AT1G72125, BGLU46, AT2G20760, AT4G34035, AT1G80130, GMD1, AT5G58720, LCV3, AT4G20770, AT4G24160, URE, AT5G55040, FEY, AT4G25030, AT4G01780, AT3G13880, AT5G05510, TPK1, AT1G02610, WDR5b, AT5G05400,
AT5G67220, AT3G01920, CER2, AT3G03610, AT1G09370, AT5G11910, AT2G39580, FKF1, LSF1, AT4G11680, TLP9, AT1G51645, AT1G65850, AT3G25410, VSR5, CP12-3, AT3G15518, RPS2, AT1G77765, GRF5, AT5G18210, AT1G70185, KT1, SHOT1, AT5G50890,
EMB3101, AT1G73655, GSO1

Transcription factor gene: AT5G22570
